L-isoleucine biosynthesis in Allopontixanthobacter confluentis

Class: Amino-acid biosynthesis. Proteins placed by automatic annotation (unreviewed entries).

Sub-pathway: L-isoleucine from 2-oxobutanoate
Step 1 of 4: acetolactate synthase (EC 2.2.1.6). Genes: ilvB (GRI44_04360, A0A6L7GDG4), ilvN (GRI44_04355, A0A6L7GGC3)
  2 pyruvate + H(+) = (2S)-2-acetolactate + CO2 [RHEA:25249]
Step 2 of 4: ketol-acid reductoisomerase (NADP(+)) (EC 1.1.1.86); ketol-acid reductoisomerase [NAD(P)(+)] (EC 1.1.1.383). Genes: ilvC (GRI44_04350, A0A6L7GDJ9)
  (2R)-2,3-dihydroxy-3-methylbutanoate + NADP(+) = (2S)-2-acetolactate + NADPH + H(+) [RHEA:22068]
  (2R,3R)-2,3-dihydroxy-3-methylpentanoate + NADP(+) = (S)-2-ethyl-2-hydroxy-3-oxobutanoate + NADPH + H(+) [RHEA:13493]
Step 3 of 4: dihydroxy-acid dehydratase (EC 4.2.1.9). Genes: ilvD (GRI44_05835, A0A6L7GE86)
  (2R,3R)-2,3-dihydroxy-3-methylpentanoate = (S)-3-methyl-2-oxopentanoate + H2O [RHEA:27694]
  (2R)-2,3-dihydroxy-3-methylbutanoate = 3-methyl-2-oxobutanoate + H2O [RHEA:24809]
Step 4 of 4: branched-chain-amino-acid transaminase (EC 2.6.1.42). Genes: GRI44_06960 (A0A6L7GEU8)
  L-leucine + 2-oxoglutarate = 4-methyl-2-oxopentanoate + L-glutamate [RHEA:18321]
  L-valine + 2-oxoglutarate = 3-methyl-2-oxobutanoate + L-glutamate [RHEA:24813]
  L-isoleucine + 2-oxoglutarate = (S)-3-methyl-2-oxopentanoate + L-glutamate [RHEA:24801]
